EMBL GEMs Planktothrix agardhii NIVA CYA 126 8: Exchange and demand reactions
Organism: Planktothrix agardhii NIVA CYA 126 8
100 reactions.

Boundary reactions, extracellular space, both ways: D-Glucose; H2O; Meso-2,6-Diaminoheptanedioate; H+; Bicarbonate; L-Leucine; 3'-AMP; 3'-cmp; 3'-GMP; 3-Oxoadipate; L-alanine-D-glutamate-meso-2,6-diaminoheptanedioate; 3'-UMP; 4-Hydroxybenzoate; 4-Hydroxy-L-threonine; Chloride; Acetaldehyde; Acetate; Choline; Phosphate; Adenosine; Ammonium; L-Asparagine; L-Arginine; N-Acetyl-D-glucosamine(anhydrous)N-Acetylmuramic acid; Fe3+; L-Lysine; Ornithine; L-Aspartate; Arsenite; Arsenate; Potassium; L-Proline; Methanol; Butyrate (n-C4:0); Calcium; 1,5-Diaminopentane; Magnesium; Mn2+; Co2+; Zinc; Formate; Oxalate; CO2; Cu2+; Cyanate; O2; L-Glutamate; Cytidine; Deoxyadenosine; Deoxycytidine; Deoxyuridine; D-Galacturonate; Ethanol; H2; Fe2+; D-Fructose; D-Glucose 1-phosphate; Alpha-D-Galactose 1-phosphate; D-Galactose; Reduced glutathione; D-Glucuronate; Glycine betaine; Glycerol; Guanine; Hydrogen sulfide; Protoheme; Hypoxanthine; Isobutyrate; L-Isoleucine; Isethionic acid; Lactose; Maltoheptaose; L-Methionine; Molybdate; Nitrous oxide; Nitrogen; Nitrite; Nitrate; Uridine; Undecaprenyl diphosphate galactose-rhamnose-mannose-abequose-acetyl; Phthiocerol dimycocerosate A (Mtb); Propionate (n-C3:0); O-Phospho-L-serine; Putrescine; Pyruvate; Sulfate; L-Valine; Raffinose; Spermidine; Salmochelin-S4-Fe-III; Salmochelin-S4; Sulfur; Thymidine; Toluene.
Boundary reactions, cytosol, leaves the system: 2-Octaprenyl-6-hydroxyphenol; 4-Hydroxy-benzyl alcohol; 5'-deoxyribose; Lipoate (protein bound); Molybdate; Siroheme.